MapMan bin: RNA processing > RNA modification > mRNA methylation > adenosine N6-methylation > adenosine N6-methyltransferase complex > regulatory component VIR
Species: Cardamine hirsuta
Database: MapMan bin assignment (PLAZA 5.0)
Identifier: 16.5.8.1.1.4
Parent bin: RNA processing > RNA modification > mRNA methylation > adenosine N6-methylation > adenosine N6-methyltransferase complex

Genes assigned to this bin (1):
- CARHR080130
